5,6,7,8-tetrahydromethanopterin biosynthesis in Halorubrum persicum

Class: Cofactor biosynthesis. Proteins placed by automatic annotation (unreviewed entries).

Member: GTP cyclohydrolase IV (EC 3.5.4.39). Genes: mptA (DJ69_04485, A0A2G1WLD9)
  GTP + H2O = 7,8-dihydroneopterin 2',3'-cyclic phosphate + formate + diphosphate + H(+) [RHEA:25860]
Member: beta-ribofuranosylphenol 5'-phosphate synthase (EC 2.4.2.54). Genes: DJ69_14350 (A0A2G1WG63)
  5-phospho-alpha-D-ribose 1-diphosphate + 4-hydroxybenzoate + H(+) = 4-(beta-D-ribofuranosyl)phenol 5'-phosphate + CO2 + diphosphate [RHEA:48556]
